A KEGG organism pathway
Organism: Alloalcanivorax xenomutans (Prokaryotes > Bacteria > other Gammaproteobacteria > Alloalcanivorax)
Projected from a reference pathway through KEGG orthologs, so not all of it need apply to this organism.

Reactions:
* L-Tyrosine <=> 3-(4-Hydroxyphenyl)pyruvate. L-Tyrosine + 2-Oxoglutarate <=> 3-(4-Hydroxyphenyl)pyruvate + L-Glutamate (R00734, EC 2.6.1.1, 2.6.1.9). Catalysed by aspartate aminotransferase: P40_08330; histidinol-phosphate aminotransferase: P40_13820, P40_16745.
* Prephenate => 3-(4-Hydroxyphenyl)pyruvate. Prephenate + NAD+ <=> 3-(4-Hydroxyphenyl)pyruvate + CO2 + NADH + H+ (R01728, EC 1.3.1.12). Catalysed by cyclohexadieny/prephenate dehydrogenase / 3-phosphoshikimate 1-carboxyvinyltransferase: P40_13815.

The pathway described above: Novobiocin biosynthesis - Alloalcanivorax xenomutans
KEGG pathway axe00401
Class: Metabolism > Biosynthesis of other secondary metabolites
